Teichoic acid biosynthesis - Candidatus Phytoplasma solani
KEGG pathway psol00552
Organism: Candidatus Phytoplasma solani (Prokaryotes > Bacteria > Mycoplasmatota > Phytoplasma)
The steps and any description are KEGG's general ones. This genome's genes are matched to them by orthology.
Only part of this genome's gene assignments is listed here.
Class: Metabolism > Glycan biosynthesis and metabolism

Reactions:
* UDP-D-glucose + 1,2-Diacyl-sn-glycerol => alpha-Glc-DAG. UDP-D-glucose + 1,2-Diacyl-sn-glycerol <=> UDP + alpha-Glc-DAG (R12902, EC 2.4.1.337). Catalysed by 1,2-diacylglycerol 3-alpha-glucosyltransferase: rfaG (S284_02790).
